A KEGG organism pathway
Organism: Psychrobacter raelei (Prokaryotes > Bacteria > other Gammaproteobacteria > Psychrobacter)
The steps and any description are KEGG's general ones. This genome's genes are matched to them by orthology.
Only part of this genome's gene assignments is listed here.

## Reactions
  Propenoyl-CoA <=> 3-Hydroxypropionyl-CoA. 3-Hydroxypropionyl-CoA <=> Propenoyl-CoA + H2O (R03045, EC 4.2.1.17). Catalysed by 3-hydroxyacyl-CoA dehydrogenase / enoyl-CoA hydratase / 3-hydroxybutyryl-CoA epimerase / enoyl-CoA isomerase: fadB (MN210_14460).
  beta-Alanine <=> 3-Oxopropanoate. beta-Alanine + 2-Oxoglutarate <=> 3-Oxopropanoate + L-Glutamate (R00908, EC 2.6.1.19). Catalysed by 4-aminobutyrate aminotransferase / (S)-3-amino-2-methylpropionate transaminase / 5-aminovalerate transaminase: gabT (MN210_10095).
  beta-Alanine => Pantothenate. ATP + (R)-Pantoate + beta-Alanine <=> AMP + Diphosphate + Pantothenate (R02473, EC 6.3.2.1). Catalysed by pantoate--beta-alanine ligase: panC (MN210_14645).
  L-Aspartate => beta-Alanine. L-Aspartate <=> beta-Alanine + CO2 (R00489, EC 4.1.1.11). Catalysed by aspartate 1-decarboxylase: panD (MN210_14530).

This pathway is beta-Alanine metabolism - Psychrobacter raelei.
KEGG pathway prae00410
Class: Metabolism > Metabolism of other amino acids
